Carotenoid biosynthesis - Chryseobacterium manosquense
KEGG pathway cmaq00906
Organism: Chryseobacterium manosquense (Prokaryotes > Bacteria > Bacteroidota > Chryseobacterium)
Derived from the reference map by orthology, which does not show that the pathway is active here.
Only part of this genome's gene assignments is listed here.
Class: Metabolism > Metabolism of terpenoids and polyketides

Lycopene biosynthesis, geranylgeranyl-PP => lycopene (module M00097, complete in this genome):
Step 1: Geranylgeranyl diphosphate => Prephytoene diphosphate. 2 Geranylgeranyl diphosphate <=> Diphosphate + Prephytoene diphosphate (R02065, EC 2.5.1.32). Catalysed by 15-cis-phytoene synthase: H0S70_07900.
Step 2: Prephytoene diphosphate => 15-cis-Phytoene. Prephytoene diphosphate <=> Diphosphate + 15-cis-Phytoene (R04218, EC 2.5.1.32). Catalysed by 15-cis-phytoene synthase: H0S70_07900.
Step 3: 15-cis-Phytoene => 15,9'-dicis-Phytofluene. Reaction R09653.
Step 4: 15,9'-dicis-Phytofluene => 9,15,9'-tricis-zeta-Carotene. Reaction R09654.
Step 5: 9,15,9'-tricis-zeta-Carotene => 9,9'-dicis-zeta-Carotene. Reaction R09655.
Step 6: 9,9'-dicis-zeta-Carotene => 7,9,9'-tricis-Neurosporene. Reaction R09656.
Step 7: 7,9,9'-tricis-Neurosporene => 7,9,7',9'-tetracis-Lycopene. Reaction R09658.
Step 8: 7,9,7',9'-tetracis-Lycopene => Lycopene. Reaction R07512.
Step 9: From the product of step 2: 15-cis-Phytoene => all-trans-Phytofluene. 15-cis-Phytoene + Acceptor <=> all-trans-Phytofluene + Reduced acceptor (R09692, EC 1.3.99.28, 1.3.99.29, 1.3.99.31). Catalysed by phytoene desaturase: crtI (H0S70_07905).
Step 10: all-trans-Phytofluene => all-trans-zeta-Carotene. all-trans-Phytofluene + Acceptor <=> all-trans-zeta-Carotene + Reduced acceptor (R04787, EC 1.3.99.28, 1.3.99.29, 1.3.99.31). Catalysed by phytoene desaturase: crtI.
Step 11: all-trans-zeta-Carotene => all-trans-Neurosporene. all-trans-zeta-Carotene + Reduced acceptor + Oxygen <=> all-trans-Neurosporene + 2 H2O + Acceptor (R04798, EC 1.3.99.26, 1.3.99.28, 1.3.99.31). Catalysed by phytoene desaturase: crtI.
Step 12: all-trans-Neurosporene => Lycopene. all-trans-Neurosporene + Reduced acceptor + Oxygen <=> Lycopene + Acceptor + 2 H2O (R04800, EC 1.3.99.26, 1.3.99.31). Catalysed by phytoene desaturase: crtI.

Further reactions:
- Prephytoene diphosphate => 15-cis-Phytoene. Prephytoene diphosphate <=> all-trans-Phytoene + Diphosphate (R07270, EC 2.5.1.32). Catalysed by 15-cis-phytoene synthase: H0S70_07900.

Modules complete in this genome:
- Lycopene biosynthesis, geranylgeranyl-PP => lycopene (M00097)
